CMP-3-deoxy-D-manno-octulosonate biosynthesis in Turicimonas muris

Class: Nucleotide-sugar biosynthesis. Proteins placed by automatic annotation (unreviewed entries).

Sub-pathway: CMP-3-deoxy-D-manno-octulosonate from 3-deoxy-D-manno-octulosonate and CTP
Step 1 of 1: 3-deoxy-manno-octulosonate cytidylyltransferase (EC 2.7.7.38). Genes: kdsB (ADH67_00990, A0A227KQU6)
  3-deoxy-alpha-D-manno-oct-2-ulosonate + CTP = CMP-3-deoxy-beta-D-manno-octulosonate + diphosphate [RHEA:23448]
